Lj2g3v1989210 targets (part 1 of 2)
Lotus japonicus, PlantRegMap

Method: promoter motif matches that lie in conserved elements or pass the FunTFBS conservation filter

Targets with a functional binding site (FunTFBS) (1109):
Lj6g3v1018510, Lj3g3v2902980, Lj0g3v0002449, Lj5g3v2302530, Lj0g3v0307969, Lj0g3v0082069, Lj3g3v2928410, Lj3g3v2442100, Lj2g3v1280030, Lj1g3v4202410, Lj2g3v3339330, Lj2g3v3106290, Lj2g3v1172630, Lj5g3v0615860, Lj3g3v2908670, Lj1g3v3317330, Lj5g3v1003980, Lj1g3v4729140, Lj5g3v1207850, Lj3g3v0381750, Lj1g3v2068720, Lj0g3v0320159, Lj4g3v2820140, Lj0g3v0056249, Lj0g3v0336089,
Lj3g3v2906190, Lj0g3v0015439, Lj1g3v1318140, Lj6g3v0925620, Lj0g3v0083799, Lj2g3v0415300, Lj6g3v1249620, Lj1g3v2908510, Lj0g3v0078769, Lj2g3v3222860, Lj0g3v0344859, Lj0g3v0039249, Lj1g3v0913240, Lj0g3v0020199, Lj6g3v2006440, Lj3g3v2905160, Lj5g3v0616410, Lj2g3v1633190, Lj1g3v0592090, Lj0g3v0006149, Lj2g3v2016240, Lj2g3v1068940, Lj0g3v0003499, Lj2g3v2135960, Lj0g3v0189639,
Lj6g3v2006090, Lj2g3v3339180, Lj1g3v0579490, Lj2g3v3337510, Lj1g3v0536860, Lj2g3v2103070, Lj1g3v1513770, Lj1g3v4831810, Lj5g3v1015240, Lj2g3v0878960, Lj0g3v0198559, Lj5g3v0659620, Lj1g3v4697630, Lj0g3v0301759, Lj5g3v2241260, Lj5g3v0627070, Lj3g3v1528110, Lj1g3v4315300, Lj1g3v1386890, Lj6g3v0056730, Lj4g3v0585750, Lj4g3v1199750, Lj0g3v0006219, Lj0g3v0107659, Lj3g3v2707710,
Lj4g3v2286030, Lj0g3v0359749, Lj0g3v0176849, Lj3g3v0462080, Lj5g3v1875190, Lj0g3v0265099, Lj0g3v0048939, Lj0g3v0340339, Lj4g3v2859530, Lj1g3v4834120, Lj0g3v0265229, Lj3g3v2027320, Lj0g3v0229169, Lj5g3v1351990, Lj3g3v0679240, Lj4g3v1212390, Lj0g3v0020069, Lj5g3v2302520, Lj0g3v0352859, Lj0g3v0122019, Lj0g3v0187649, Lj0g3v0106289, Lj0g3v0060729, Lj4g3v2526040, Lj4g3v2265110,
Lj3g3v3043330, Lj1g3v2580610, Lj4g3v0708650, Lj0g3v0117159, Lj2g3v1106450, Lj0g3v0225359, Lj0g3v0281109, Lj0g3v0023589, Lj0g3v0002019, Lj6g3v1887870, Lj0g3v0160119, Lj2g3v0633870, Lj2g3v0632580, Lj0g3v0083789, Lj0g3v0316179, Lj2g3v0550000, Lj5g3v1793540, Lj6g3v0364850, Lj1g3v4528730, Lj5g3v0659900, Lj4g3v1708630, Lj3g3v3240010.2, Lj0g3v0058559, Lj0g3v0277139, Lj3g3v2576570,
Lj2g3v1877680, Lj6g3v2017630, Lj3g3v0755210, Lj6g3v0728950, Lj5g3v0900880, Lj4g3v3114820, Lj0g3v0307979, Lj2g3v0091170, Lj4g3v1259040, Lj3g3v0950580, Lj0g3v0076099, Lj6g3v1898190, Lj0g3v0050469, Lj4g3v1334910, Lj4g3v1789210, Lj1g3v1079490, Lj1g3v5062750, Lj0g3v0217649, Lj0g3v0180499, Lj1g3v1318160, Lj0g3v0106269, Lj1g3v3975560, Lj2g3v1068850, Lj0g3v0102749, Lj5g3v1174290,
Lj4g3v2605840, Lj2g3v1469640, Lj2g3v3337190, Lj0g3v0350699, Lj6g3v1018320, Lj0g3v0150269, Lj2g3v0027980, Lj0g3v0271559, Lj5g3v1175620, Lj1g3v3556870, Lj0g3v0230059, Lj0g3v0101539, Lj0g3v0139049, Lj1g3v3477180, Lj1g3v3182370, Lj4g3v1316330, Lj6g3v2006050, Lj1g3v0317990, Lj4g3v1335360, Lj1g3v2125940, Lj1g3v1207870, Lj5g3v1696900, Lj0g3v0307829, Lj0g3v0082919, Lj1g3v2124880,
Lj4g3v2785650, Lj5g3v0290710, Lj0g3v0027049, Lj0g3v0215639, Lj2g3v0694560, Lj0g3v0253809, Lj2g3v0075260, Lj0g3v0161039, Lj0g3v0034479, Lj4g3v3020570, Lj0g3v0257449, Lj2g3v1378780, Lj0g3v0073609, Lj3g3v2661230, Lj3g3v2807990, Lj0g3v0317469, Lj3g3v3752140, Lj0g3v0092349, Lj3g3v0420620, Lj6g3v1786710, Lj0g3v0313119, Lj4g3v3099500, Lj5g3v2302690, Lj2g3v0661550, Lj2g3v1550480,
Lj4g3v2573660, Lj1g3v1289040, Lj0g3v0037289, Lj3g3v0821400, Lj0g3v0159089, Lj6g3v1791950, Lj3g3v3639480, Lj2g3v1014430, Lj0g3v0269879, Lj6g3v0815590, Lj6g3v1904540, Lj0g3v0152289, Lj0g3v0160669, Lj5g3v0615480, Lj4g3v1539410, Lj4g3v1130570, Lj1g3v0589790, Lj0g3v0057639, Lj3g3v2054350, Lj4g3v2215150, Lj3g3v1313780, Lj3g3v1238850, Lj6g3v0014530, Lj1g3v0130050, Lj5g3v0310240,
Lj0g3v0021649, Lj3g3v0462090, Lj6g3v1078430, Lj3g3v2480960, Lj0g3v0035779, Lj0g3v0180139, Lj0g3v0252999, Lj1g3v0465560, Lj3g3v3568250, Lj1g3v3465980, Lj0g3v0238339, Lj2g3v1968200, Lj0g3v0038989, Lj0g3v0162949, Lj0g3v0172889, Lj3g3v3476800, Lj5g3v0085080, Lj0g3v0268679, Lj0g3v0085079, Lj0g3v0027019, Lj3g3v0307990, Lj0g3v0047669, Lj1g3v0411440, Lj1g3v0841440, Lj0g3v0074809,
Lj3g3v0428600, Lj0g3v0151859, Lj3g3v0128220, Lj3g3v2736240, Lj2g3v2220780, Lj0g3v0141059, Lj2g3v1068930, Lj2g3v1984640, Lj0g3v0061399, Lj0g3v0338769, Lj4g3v1314990, Lj6g3v1048900, Lj0g3v0039819, Lj0g3v0098509, Lj2g3v0921510, Lj0g3v0034979, Lj3g3v3486850, Lj2g3v1670860, Lj6g3v1653290, Lj3g3v1340280, Lj2g3v1561950, Lj4g3v2489550, Lj2g3v3106030, Lj2g3v1058110, Lj0g3v0106989,
Lj0g3v0335779, Lj3g3v3056830, Lj0g3v0243669, Lj0g3v0011309, Lj4g3v0338160, Lj5g3v2013710, Lj0g3v0200749, Lj1g3v4407610, Lj0g3v0221949, Lj4g3v3113050, Lj5g3v2179950, Lj0g3v0347719, Lj2g3v1034670, Lj0g3v0001759, Lj1g3v1442550, Lj0g3v0361319, Lj1g3v3218010, Lj1g3v0318650, Lj1g3v0579430, Lj3g3v0477990, Lj6g3v2275160, Lj5g3v0035490, Lj5g3v2166030, Lj6g3v1162880, Lj2g3v3339190,
Lj1g3v3417770, Lj0g3v0024049, Lj5g3v1875180, Lj3g3v0669130, Lj0g3v0055479, Lj0g3v0083629, Lj0g3v0020099, Lj4g3v0133560, Lj0g3v0355369, Lj6g3v0469650, Lj4g3v1285010, Lj0g3v0189839, Lj0g3v0158859, Lj3g3v2693140, Lj6g3v0072110, Lj0g3v0257789, Lj5g3v2302540, Lj5g3v1355040, Lj5g3v1853250, Lj5g3v1117140, Lj6g3v1675410, Lj2g3v0360370, Lj0g3v0057409, Lj1g3v4435480, Lj0g3v0116309,
Lj0g3v0258489, Lj1g3v4447000, Lj0g3v0328329, Lj3g3v2907330, Lj0g3v0104689, Lj0g3v0285129, Lj2g3v1560850, Lj0g3v0062149, Lj0g3v0092259, Lj6g3v0819080, Lj1g3v1357880, Lj0g3v0055709, Lj0g3v0227629, Lj2g3v1034670.2, Lj0g3v0316889, Lj5g3v0539970, Lj0g3v0092809, Lj0g3v0250209, Lj4g3v2265120, Lj5g3v1415380, Lj0g3v0134479, Lj0g3v0006209, Lj0g3v0336729, Lj0g3v0307739, Lj5g3v0087400,
Lj4g3v0462520, Lj0g3v0112899, Lj2g3v2760040, Lj0g3v0173989, Lj0g3v0113699, Lj0g3v0141089, Lj3g3v1297180, Lj6g3v2156560, Lj0g3v0215529, Lj4g3v2917610, Lj5g3v0868280, Lj0g3v0002609, Lj3g3v0042060, Lj1g3v0414850, Lj1g3v0672350, Lj6g3v1915630, Lj0g3v0361509, Lj0g3v0045419, Lj5g3v0780670, Lj2g3v0914630, Lj1g3v1123970, Lj1g3v3329000, Lj3g3v3753340, Lj1g3v2580740, Lj0g3v0237779,
Lj5g3v1131830, Lj0g3v0041079, Lj2g3v0661600, Lj2g3v1468510, Lj4g3v2249020, Lj0g3v0036569, Lj4g3v0473510, Lj3g3v0428410, Lj1g3v4955200, Lj6g3v2259920, Lj5g3v0539660, Lj0g3v0167409, Lj0g3v0020159, Lj0g3v0315129, Lj0g3v0026939, Lj0g3v0138429, Lj0g3v0136329, Lj6g3v0290890, Lj1g3v0811870, Lj2g3v1536120, Lj1g3v0047810, Lj0g3v0009769, Lj1g3v3441220, Lj5g3v1602260, Lj5g3v0196920,
Lj0g3v0068459, Lj4g3v2730340, Lj4g3v0254350, Lj0g3v0312699, Lj0g3v0160199, Lj1g3v0525440, Lj2g3v1550490, Lj0g3v0176419, Lj0g3v0306019, Lj1g3v1079500, Lj0g3v0141249, Lj1g3v4753250, Lj3g3v2340910, Lj0g3v0137319, Lj1g3v2838140, Lj0g3v0193969, Lj0g3v0295439, Lj0g3v0225909, Lj0g3v0081169, Lj0g3v0220119, Lj1g3v0438940, Lj0g3v0329149, Lj0g3v0162109, Lj4g3v2573650, Lj0g3v0120139,
Lj3g3v3752300, Lj5g3v1062520, Lj3g3v2908390, Lj4g3v0073560, Lj0g3v0114689, Lj1g3v4181240, Lj4g3v0338150, Lj0g3v0077269, Lj2g3v0091180, Lj0g3v0015189, Lj0g3v0152339, Lj0g3v0079129, Lj0g3v0086649, Lj0g3v0111749, Lj2g3v1296280, Lj0g3v0168619, Lj3g3v2987120, Lj6g3v1421120, Lj1g3v0579500, Lj1g3v3768350, Lj1g3v1222420, Lj6g3v0815740, Lj6g3v1392490, Lj1g3v3218120, Lj1g3v3254660,
Lj3g3v0965630, Lj0g3v0203459, Lj4g3v0483960, Lj0g3v0047659, Lj1g3v3182360, Lj6g3v1653350, Lj1g3v5033380, Lj1g3v4484120, Lj2g3v1014370, Lj0g3v0316189, Lj0g3v0194449, Lj5g3v2302510, Lj5g3v1014950, Lj2g3v1985350, Lj5g3v1131890, Lj0g3v0357619, Lj0g3v0201139, Lj1g3v0827060, Lj4g3v1288480, Lj0g3v0179159, Lj0g3v0165959, Lj0g3v0288419, Lj0g3v0019819, Lj0g3v0027039, Lj2g3v0632220,
Lj0g3v0060649, Lj2g3v1034420, Lj0g3v0010829, Lj6g3v0574870, Lj0g3v0214449, Lj6g3v1138480, Lj0g3v0266449, Lj0g3v0275199, Lj0g3v0260529, Lj1g3v1364480, Lj2g3v1168790, Lj0g3v0190019, Lj6g3v1898110, Lj1g3v0841450, Lj0g3v0174579, Lj0g3v0120819, Lj0g3v0098349, Lj4g3v0119830, Lj2g3v2220790, Lj0g3v0085049, Lj1g3v3891960, Lj1g3v2536130, Lj0g3v0268659, Lj0g3v0154659, Lj1g3v2741270,
Lj0g3v0146539, Lj1g3v2938560, Lj6g3v1089060, Lj2g3v1012820, Lj0g3v0016479, Lj3g3v1774160, Lj0g3v0329499, Lj5g3v1811770, Lj6g3v2006450, Lj0g3v0160149, Lj1g3v4920000, Lj2g3v1509510, Lj1g3v0415330, Lj0g3v0009749, Lj4g3v2252440, Lj6g3v0216950, Lj6g3v2274950, Lj2g3v2925120, Lj1g3v1218990, Lj2g3v0509080, Lj3g3v0462350, Lj1g3v5060510, Lj4g3v0880280, Lj4g3v1560470, Lj1g3v3975060,
Lj1g3v3833740, Lj4g3v0037540, Lj0g3v0158299, Lj2g3v0205840, Lj1g3v0579470, Lj0g3v0111919, Lj1g3v3231370.4, Lj2g3v1988650, Lj4g3v0166430, Lj2g3v0040570, Lj6g3v1559330, Lj4g3v1107980, Lj0g3v0194799, Lj0g3v0112049, Lj0g3v0249439, Lj0g3v0294259, Lj2g3v0632260, Lj0g3v0179469, Lj5g3v0035380, Lj5g3v2113500, Lj0g3v0188829, Lj3g3v1666220, Lj4g3v1514840, Lj1g3v3891950, Lj0g3v0189249,
Lj4g3v1539290, Lj0g3v0019439, Lj0g3v0108179, Lj0g3v0148209, Lj0g3v0175549, Lj5g3v1631040, Lj5g3v1955790, Lj1g3v4729150, Lj6g3v0753090.2, Lj1g3v1637530, Lj0g3v0097639, Lj0g3v0169199, Lj3g3v3752320, Lj6g3v1392500, Lj1g3v1785880, Lj5g3v1275060, Lj3g3v0592200, Lj0g3v0281289, Lj3g3v1652300, Lj1g3v2822810, Lj3g3v0382760, Lj0g3v0279309, Lj5g3v0963090, Lj3g3v0338900, Lj3g3v2661220,
Lj0g3v0347519, Lj1g3v3023540, Lj4g3v0254340, Lj0g3v0263649, Lj4g3v2605860, Lj5g3v1955840, Lj1g3v4753140, Lj0g3v0351739, Lj2g3v0205740, Lj0g3v0331349, Lj2g3v1241120, Lj1g3v3477190, Lj0g3v0328319, Lj2g3v2002770, Lj0g3v0060639, Lj2g3v1338850, Lj6g3v0925610, Lj1g3v4901100, Lj5g3v2182570, Lj1g3v2093220, Lj0g3v0258859, Lj0g3v0210419, Lj1g3v1648940, Lj1g3v1357890, Lj2g3v2183230,
Lj0g3v0340349, Lj0g3v0111909, Lj6g3v0819070, Lj1g3v4012610, Lj5g3v0336580, Lj6g3v1418050, Lj1g3v4154930, Lj0g3v0151479, Lj0g3v0236459, Lj3g3v0139450, Lj1g3v2942100, Lj3g3v1652390, Lj4g3v0448950, Lj2g3v2984880, Lj3g3v1665640, Lj2g3v1068790, Lj1g3v2153420, Lj2g3v0264030, Lj0g3v0216909, Lj0g3v0048289, Lj0g3v0042149, Lj0g3v0011449, Lj3g3v0105890, Lj0g3v0130669, Lj6g3v0413690,
Lj3g3v2809310, Lj0g3v0236499, Lj1g3v0095340, Lj1g3v1786110, Lj1g3v4694330, Lj1g3v4288760, Lj2g3v1988660, Lj5g3v1769400, Lj1g3v0112640, Lj2g3v0415220, Lj2g3v3337350, Lj0g3v0088659, Lj1g3v5010650, Lj4g3v1072360, Lj5g3v1097080, Lj0g3v0143329, Lj3g3v2480950, Lj5g3v0626650, Lj0g3v0298609, Lj0g3v0008269, Lj5g3v1955280, Lj4g3v0768720, Lj1g3v0112700, Lj0g3v0012159, Lj1g3v0416200,
Lj1g3v2580730, Lj0g3v0090769, Lj6g3v2218740, Lj3g3v3006200, Lj2g3v1984650, Lj1g3v0811900, Lj6g3v1898150, Lj5g3v1955100, Lj2g3v0777400, Lj0g3v0298139, Lj0g3v0113689, Lj2g3v1984630, Lj1g3v0411430, Lj5g3v1275070, Lj2g3v0632640, Lj2g3v0855270, Lj0g3v0015429, Lj0g3v0198709, Lj0g3v0212999, Lj6g3v0144960, Lj1g3v2299650, Lj1g3v4864240, Lj1g3v4729160, Lj6g3v1720570, Lj3g3v2926260,
Lj2g3v1415100, Lj0g3v0320259, Lj6g3v0000100, Lj5g3v2302680, Lj0g3v0039769, Lj0g3v0284259, Lj0g3v0046729, Lj4g3v2666360, Lj4g3v0462640, Lj0g3v0334779, Lj5g3v0465990, Lj1g3v0579520, Lj0g3v0202389, Lj0g3v0241109, Lj0g3v0035769, Lj3g3v0462270, Lj0g3v0325049, Lj0g3v0152279, Lj0g3v0323309, Lj0g3v0098179, Lj0g3v0069689, Lj1g3v1387020, Lj0g3v0085069, Lj2g3v2161690, Lj2g3v3302440,
Lj3g3v3627840, Lj0g3v0250139, Lj5g3v1955660, Lj0g3v0285049, Lj0g3v0157379, Lj2g3v2001610, Lj0g3v0247809, Lj5g3v0670420, Lj0g3v0309239, Lj0g3v0226279, Lj6g3v0216960, Lj0g3v0327529, Lj2g3v2573370, Lj6g3v2207000, Lj2g3v3341850, Lj0g3v0246529, Lj0g3v0156859, Lj6g3v1915740, Lj0g3v0061489, Lj3g3v3527370, Lj0g3v0015199, Lj0g3v0081959, Lj0g3v0050019, Lj3g3v1855650, Lj0g3v0123559,
Lj0g3v0193229, Lj2g3v1468600, Lj2g3v1985260, Lj0g3v0319479, Lj3g3v0370430, Lj0g3v0057649, Lj1g3v4317540, Lj4g3v1586920, Lj3g3v3525980, Lj0g3v0349729, Lj0g3v0189399, Lj5g3v1353020, Lj0g3v0061609, Lj5g3v0670010, Lj2g3v0040560, Lj0g3v0189369, Lj2g3v1648070, Lj6g3v0920370, Lj3g3v0462000, Lj4g3v3014400, Lj0g3v0299049, Lj0g3v0351539, Lj0g3v0201749, Lj1g3v2580570, Lj1g3v3102650,
Lj2g3v1550170, Lj0g3v0315729, Lj2g3v0635220, Lj0g3v0125619, Lj1g3v3704930, Lj0g3v0236009, Lj4g3v1893190, Lj0g3v0271889, Lj0g3v0156999, Lj0g3v0021359, Lj1g3v0411410, Lj0g3v0138779, Lj3g3v1393790, Lj0g3v0174589, Lj6g3v1801990, Lj0g3v0071089, Lj0g3v0315209, Lj6g3v0815880, Lj0g3v0138419, Lj3g3v2247170, Lj2g3v2338450, Lj1g3v1134050, Lj1g3v0786130, Lj0g3v0342359, Lj5g3v0868290,
Lj2g3v0621620, Lj5g3v2302600, Lj3g3v0755200, Lj0g3v0261649, Lj5g3v1131910, Lj0g3v0284079, Lj0g3v0316869, Lj2g3v0136420, Lj4g3v1972100, Lj1g3v4831820, Lj0g3v0186209, Lj0g3v0219069, Lj0g3v0299059, Lj0g3v0034389, Lj3g3v0618110, Lj0g3v0103399, Lj5g3v1015230, Lj1g3v4024040, Lj1g3v1091130, Lj5g3v1174600, Lj3g3v0423930, Lj1g3v2938380, Lj1g3v2093230, Lj6g3v1693590, Lj0g3v0201419,
Lj5g3v0433700, Lj3g3v0950070, Lj0g3v0061429, Lj1g3v4435510, Lj6g3v1559340, Lj6g3v2006240, Lj0g3v0206819, Lj0g3v0343849, Lj2g3v2315190, Lj5g3v1533510, Lj0g3v0173769, Lj3g3v2926330, Lj0g3v0151759, Lj4g3v1788170, Lj0g3v0075429, Lj4g3v0877640, Lj5g3v1699040, Lj0g3v0172549, Lj0g3v0189389, Lj3g3v2737480, Lj0g3v0151749, Lj0g3v0221169, Lj1g3v4835130, Lj0g3v0017789, Lj0g3v0355479,
Lj5g3v0391460, Lj0g3v0173009, Lj5g3v2302620, Lj0g3v0116419, Lj5g3v0878390, Lj6g3v1898160, Lj0g3v0316519, Lj0g3v0042029, Lj3g3v1475840, Lj0g3v0238509, Lj4g3v1843650, Lj6g3v1139650, Lj0g3v0124089, Lj1g3v3443930, Lj0g3v0351809, Lj4g3v2628760, Lj0g3v0283469, Lj5g3v0841220, Lj1g3v4691490, Lj0g3v0070239, Lj4g3v0336860, Lj5g3v2302650, Lj6g3v0819100, Lj3g3v1955710, Lj6g3v1693470,
Lj1g3v5062370, Lj6g3v2258890, Lj1g3v0411390, Lj0g3v0164209, Lj4g3v1332820, Lj4g3v0816830, Lj0g3v0341799, Lj5g3v1955630, Lj3g3v2576080.3, Lj6g3v1513750, Lj1g3v0261250, Lj0g3v0302399, Lj2g3v0358630, Lj2g3v0635260, Lj2g3v3318910, Lj0g3v0146759, Lj3g3v3617770, Lj0g3v0129579, Lj2g3v0044950, Lj6g3v0922040, Lj3g3v0668960, Lj0g3v0002939, Lj0g3v0307339, Lj0g3v0325079, Lj1g3v1816560,
Lj5g3v2045850, Lj0g3v0062019, Lj0g3v0196599, Lj1g3v2299660, Lj0g3v0265239, Lj1g3v2254730, Lj4g3v1720880, Lj3g3v0684930, Lj6g3v0803350, Lj1g3v4434350, Lj0g3v0014299, Lj1g3v1092700, Lj5g3v2045530, Lj0g3v0112439, Lj5g3v2182560, Lj1g3v1147590, Lj0g3v0281969, Lj2g3v0167100, Lj2g3v2426070, Lj0g3v0035829, Lj1g3v4156000, Lj1g3v0329880, Lj1g3v3390130, Lj0g3v0229159, Lj4g3v2528110,
Lj1g3v3381430, Lj1g3v2597970, Lj1g3v2372360, Lj0g3v0133039, Lj5g3v0659610, Lj5g3v0706530, Lj2g3v1277710, Lj2g3v1024250, Lj3g3v0669080, Lj1g3v0841460, Lj0g3v0152979, Lj2g3v3058560, Lj1g3v0411400, Lj2g3v2537500, Lj4g3v1660960, Lj0g3v0352119, Lj5g3v1955120, Lj0g3v0341099, Lj1g3v2068670, Lj5g3v1955670, Lj0g3v0265329, Lj0g3v0107009, Lj0g3v0141809, Lj0g3v0074219, Lj0g3v0249429,
Lj1g3v2124890, Lj0g3v0363709, Lj1g3v4694340, Lj0g3v0033479, Lj2g3v0740630, Lj2g3v1646570, Lj0g3v0054639, Lj0g3v0129369, Lj0g3v0328859, Lj0g3v0061279, Lj0g3v0078509, Lj2g3v0621340, Lj0g3v0325069, Lj4g3v1153100, Lj0g3v0162229, Lj6g3v0925890, Lj1g3v4807640, Lj2g3v1533010, Lj0g3v0172879, Lj0g3v0021629, Lj1g3v3464960, Lj2g3v3224250, Lj3g3v1770630, Lj4g3v0072420, Lj5g3v2027180,
Lj0g3v0109549, Lj5g3v0402720, Lj0g3v0129589, Lj5g3v0875630, Lj1g3v4919990, Lj1g3v0569170, Lj1g3v0265410, Lj2g3v2532280, Lj1g3v1222700, Lj2g3v0636910, Lj3g3v0273620, Lj4g3v0336590, Lj1g3v4047260, Lj0g3v0302409, Lj0g3v0022019, Lj1g3v3462900, Lj0g3v0179829, Lj5g3v1003400, Lj6g3v2218760, Lj0g3v0178979, Lj0g3v0121509, Lj0g3v0023109, Lj2g3v0276740, Lj2g3v1012830, Lj2g3v0632010,
Lj0g3v0333489, Lj1g3v1092570, Lj2g3v0694710, Lj0g3v0140019, Lj0g3v0237369, Lj2g3v1729070, Lj2g3v2339470, Lj0g3v0196689, Lj6g3v1915750, Lj5g3v1955590, Lj4g3v1881970, Lj0g3v0039779, Lj3g3v0938070, Lj1g3v0244420, Lj0g3v0240189, Lj5g3v1131900, Lj3g3v3755430, Lj1g3v0786170, Lj0g3v0244989, Lj6g3v0194500, Lj5g3v1816260, Lj1g3v0465600, Lj2g3v2624090, Lj4g3v2539190, Lj5g3v1793650,
Lj0g3v0242069, Lj3g3v2576080, Lj2g3v3034210, Lj1g3v0579730, Lj0g3v0362449, Lj0g3v0311459, Lj1g3v2156570, Lj3g3v2927380, Lj5g3v2166240, Lj0g3v0345699, Lj0g3v0112739, Lj1g3v4435500, Lj0g3v0231459, Lj0g3v0323539, Lj0g3v0325039, Lj4g3v2730320, Lj6g3v1160790, Lj0g3v0123569, Lj0g3v0331579, Lj2g3v3319060, Lj4g3v1329670, Lj0g3v0280089, Lj5g3v1176760, Lj0g3v0289959, Lj0g3v0132989,
Lj0g3v0351219, Lj2g3v1659660, Lj0g3v0300739, Lj0g3v0072909, Lj4g3v0575050, Lj4g3v1388370, Lj0g3v0256039, Lj2g3v2365880, Lj2g3v0571610, Lj0g3v0228449, Lj0g3v0159569, Lj5g3v0670580, Lj5g3v0962290, Lj4g3v0338140, Lj0g3v0325969, Lj6g3v2218750, Lj5g3v2302790, Lj4g3v1073580, Lj0g3v0014149, Lj0g3v0290479, Lj3g3v1340380, Lj0g3v0349639, Lj1g3v5060420, Lj1g3v1134040, Lj5g3v1003410,
Lj4g3v3014390, Lj5g3v2152680, Lj0g3v0239669, Lj1g3v0037710, Lj0g3v0075439, Lj0g3v0285069, Lj6g3v1898170, Lj2g3v0704890, Lj3g3v0663810, Lj1g3v0465590, Lj0g3v0006089, Lj3g3v3752290, Lj3g3v3033170, Lj3g3v0428650, Lj0g3v0355839, Lj1g3v3404510, Lj1g3v2822820, Lj0g3v0312079, Lj2g3v1467990, Lj5g3v1699070, Lj4g3v0451030, Lj0g3v0236939, Lj5g3v1177030, Lj0g3v0083579, Lj0g3v0159449,
Lj0g3v0163839, Lj3g3v0797560, Lj0g3v0134489, Lj1g3v3834190, Lj1g3v0526680, Lj0g3v0145569, Lj0g3v0167749, Lj0g3v0106259, Lj2g3v1550570, Lj0g3v0106999, Lj1g3v0592070, Lj0g3v0201129, Lj0g3v0136999, Lj0g3v0227459, Lj3g3v3188410, Lj0g3v0162219, Lj1g3v4565000, Lj2g3v0039110, Lj0g3v0225559, Lj0g3v0001839, Lj0g3v0316709, Lj0g3v0310919, Lj4g3v0472860, Lj0g3v0078249, Lj2g3v1509500,
Lj6g3v0000090, Lj4g3v1199760, Lj5g3v0528980, Lj0g3v0069649, Lj1g3v1480640, Lj6g3v2207010, Lj1g3v5020970, Lj2g3v1437130, Lj4g3v1154260

Targets with a motif in a conserved element (1421):
Lj0g3v0004979, Lj0g3v0004989, Lj0g3v0008219, Lj0g3v0009469, Lj0g3v0012229, Lj0g3v0013109, Lj0g3v0013879, Lj0g3v0015799, Lj0g3v0017119, Lj0g3v0018989, Lj0g3v0019009, Lj0g3v0019019, Lj0g3v0019639, Lj0g3v0019709, Lj0g3v0020729, Lj0g3v0020869, Lj0g3v0022069, Lj0g3v0024799, Lj0g3v0027029, Lj0g3v0028679, Lj0g3v0028739, Lj0g3v0028799, Lj0g3v0028809, Lj0g3v0028839, Lj0g3v0028879,
Lj0g3v0033069, Lj0g3v0036499, Lj0g3v0036819, Lj0g3v0038539, Lj0g3v0040799, Lj0g3v0042719, Lj0g3v0042969, Lj0g3v0042999, Lj0g3v0046789, Lj0g3v0047109, Lj0g3v0047679, Lj0g3v0047999, Lj0g3v0050619, Lj0g3v0055379, Lj0g3v0055389, Lj0g3v0057559, Lj0g3v0058489, Lj0g3v0059409, Lj0g3v0060599, Lj0g3v0061189, Lj0g3v0062599, Lj0g3v0062609, Lj0g3v0066489, Lj0g3v0066669, Lj0g3v0068409,
Lj0g3v0068419, Lj0g3v0068449, Lj0g3v0069719, Lj0g3v0073919, Lj0g3v0073939, Lj0g3v0075399, Lj0g3v0076739, Lj0g3v0077079, Lj0g3v0077199, Lj0g3v0077219, Lj0g3v0077239, Lj0g3v0077759, Lj0g3v0078519, Lj0g3v0078879, Lj0g3v0079239, Lj0g3v0079849, Lj0g3v0079999, Lj0g3v0081319, Lj0g3v0081809, Lj0g3v0082569, Lj0g3v0086109, Lj0g3v0087739, Lj0g3v0093589, Lj0g3v0096119, Lj0g3v0096869,
Lj0g3v0098019, Lj0g3v0098069, Lj0g3v0098839, Lj0g3v0099779, Lj0g3v0099789, Lj0g3v0099799, Lj0g3v0101029, Lj0g3v0101039, Lj0g3v0101799, Lj0g3v0102619, Lj0g3v0103289, Lj0g3v0103889, Lj0g3v0108209, Lj0g3v0108819, Lj0g3v0108879, Lj0g3v0108949, Lj0g3v0109049, Lj0g3v0109839, Lj0g3v0109849, Lj0g3v0111529, Lj0g3v0111539, Lj0g3v0113059, Lj0g3v0113949, Lj0g3v0113959, Lj0g3v0114249,
Lj0g3v0114999, Lj0g3v0119049, Lj0g3v0119259, Lj0g3v0121149, Lj0g3v0123969, Lj0g3v0124129, Lj0g3v0124389, Lj0g3v0124719, Lj0g3v0129889, Lj0g3v0129989, Lj0g3v0130079, Lj0g3v0130589, Lj0g3v0130709, Lj0g3v0131869, Lj0g3v0132549, Lj0g3v0134029, Lj0g3v0134039, Lj0g3v0134439, Lj0g3v0136449, Lj0g3v0136469, Lj0g3v0136479, Lj0g3v0136969, Lj0g3v0139769, Lj0g3v0139779, Lj0g3v0140389,
Lj0g3v0141009, Lj0g3v0141079, Lj0g3v0143429, Lj0g3v0143709, Lj0g3v0145829, Lj0g3v0147889, Lj0g3v0149629, Lj0g3v0150559, Lj0g3v0150869, Lj0g3v0151119, Lj0g3v0153229, Lj0g3v0153709, Lj0g3v0154969, Lj0g3v0155879, Lj0g3v0158279, Lj0g3v0158289, Lj0g3v0158989, Lj0g3v0162269, Lj0g3v0164139, Lj0g3v0164159, Lj0g3v0164689, Lj0g3v0165709, Lj0g3v0165779, Lj0g3v0166999, Lj0g3v0167389,
Lj0g3v0169149, Lj0g3v0170179, Lj0g3v0172019, Lj0g3v0174679, Lj0g3v0176109, Lj0g3v0177249, Lj0g3v0179449, Lj0g3v0181709, Lj0g3v0184569, Lj0g3v0185689, Lj0g3v0186669, Lj0g3v0188689, Lj0g3v0189289, Lj0g3v0189379, Lj0g3v0189419, Lj0g3v0190409, Lj0g3v0191959, Lj0g3v0192069, Lj0g3v0193159, Lj0g3v0193299, Lj0g3v0197349, Lj0g3v0198949, Lj0g3v0201929, Lj0g3v0202689, Lj0g3v0205029
